NAD(+) biosynthesis in Candidatus Mycoplasma haematobovis

Class: Cofactor biosynthesis. Proteins placed by automatic annotation (unreviewed entries).

Sub-pathway: nicotinate D-ribonucleotide from nicotinate
Step 1 of 1: nicotinate phosphoribosyltransferase (EC 6.3.4.21); nicotinate-nucleotide diphosphorylase (carboxylating) (EC 2.4.2.19). Genes: A6V39_02640 (A0A1A9QCY1)
  5-phospho-alpha-D-ribose 1-diphosphate + nicotinate + ATP + H2O = nicotinate beta-D-ribonucleotide + ADP + phosphate + diphosphate [RHEA:36163]
  nicotinate beta-D-ribonucleotide + CO2 + diphosphate = quinolinate + 5-phospho-alpha-D-ribose 1-diphosphate + 2 H(+) [RHEA:12733]

Sub-pathway: deamido-NAD(+) from nicotinate D-ribonucleotide
Step 1 of 1: nicotinate-nucleotide adenylyltransferase (EC 2.7.7.18). Genes: nadD (A6V39_02645, A0A1A9QDY1)
  nicotinate beta-D-ribonucleotide + ATP + H(+) = deamido-NAD(+) + diphosphate [RHEA:22860]
